# Fanconi anemia pathway - Uloborus diversus
KEGG pathway udv03460
Organism: Uloborus diversus (Eukaryotes > Animals > other Arthropods > Chelicerates)
Projected from a reference pathway through KEGG orthologs, so not all of it need apply to this organism.
Only part of this genome's gene assignments is listed here.
Class: Genetic Information Processing > Replication and repair

Interactions and regulation (reference wiring, genes placed by orthology)
  129231794 [WDR48] inhibits 129224029 [FANCL].
  129225230 [FAAP24] binds 129225976 [TELO2].
  The complex of 129224029 [FANCL] + 129234481 [UBE2T] + 129218459 [APITD1]/129216328 [STRA13] + 129225230 [FAAP24] + 129225661 [HES1]/129225676 [HES1]/129230344 [HES1] ubiquitinates FANCI and Fancd2.
  Fancd2 activates 129230386 [FAN1].
  129230386 [FAN1] activates the complex of Mlh1 + Pms2.
  The complex of 129225060 [RMI2] + Top3beta/Top3alpha binds RpA-70/RPA2.

Genes
  Top3beta (129221912): DNA topoisomerase 3-beta-1-like isoform X1 [K03165; EC 5.6.2.1]
  Top3alpha (129230713): DNA topoisomerase 3-alpha-like [K03165; EC 5.6.2.1]
  DNApol-eta (129222218): DNA polymerase eta-like [K03509; EC 2.7.7.7]
  129233907: DNA polymerase kappa-like isoform X1 [K03511; EC 2.7.7.7]
  Rev1 (129225989): DNA repair protein REV1-like [K03515; EC 2.7.7.-]
  spn-A (129227733): DNA repair protein RAD51 homolog 1-like [K04482]
  129225661: transcription factor HES-1-A-like [K06054]
  129225676: transcription factor HES-4-A-like [K06054]
  129230344: protein deadpan-like [K06054]
  RpA-70 (129227039): replication protein A 70 kDa DNA-binding subunit-like [K07466]
  Mlh1 (129228344): DNA mismatch repair protein Mlh1-like [K08734]
  mus81 (129217563): crossover junction endonuclease MUS81-like [K08991; EC 3.1.22.-]
  129224029: E3 ubiquitin-protein ligase FANCL-like isoform X1 [K10606; EC 2.3.2.27]
  RPA2 (129217368): replication protein A 32 kDa subunit-like [K10739]
  mei-9 (129222475): DNA repair endonuclease XPF-like [K10848; EC 3.1.-.-]
  Ercc1 (129217800): DNA excision repair protein ERCC-1-like [K10849]
  Pms2 (129232836): mismatch repair endonuclease PMS2-like [K10858]
  129222743: DNA repair protein RAD51 homolog 3-like [K10870]
  129233422: crossover junction endonuclease EME1-like [K10882; EC 3.1.22.-]
  Fancd2 (129226997): Fanconi anemia group D2 protein-like [K10891]
  FANCI (129220660): Fanconi anemia group I protein-like [K10895]
  129225230: Fanconi anemia core complex-associated protein 24-like [K10898]
  129225976: telomere length regulation protein TEL2 homolog [K11137]
  129218459: centromere protein S-like [K11511]
  129234481: ubiquitin-conjugating enzyme E2 T-like [K13960; EC 2.3.2.23]
  slx1 (129224470): structure-specific endonuclease subunit slx1-like [K15078; EC 3.6.1.-]
  129216328: uncharacterized protein LOC129216328 isoform X1 [K15360]
  129231794: WD repeat-containing protein 48-like [K15361]
  129230386: fanconi-associated nuclease 1-like [K15363; EC 3.1.21.-, 3.1.4.1]
  129225060: uncharacterized protein LOC129225060 [K15365]
